Glycerophospholipid metabolism in Rhodococcus pyridinivorans

Class: Membrane lipid metabolism. Proteins placed by automatic annotation (unreviewed entries).

Member: glycerol-3-phosphate dehydrogenase [NAD(P)(+)] (EC 1.1.1.94); glycerol-3-phosphate dehydrogenase (NAD(+)) (EC 1.1.1.8). Genes: gpsA (INP59_15130, A0A7M2XHN1), gpsA (INP59_22715, A0A7M2XLA7)
  sn-glycerol 3-phosphate + NAD(+) = dihydroxyacetone phosphate + NADH + H(+) [RHEA:11092]
  sn-glycerol 3-phosphate + NADP(+) = dihydroxyacetone phosphate + NADPH + H(+) [RHEA:11096]
